Peptidyl-diphthamide biosynthesis in Parastagonospora nodorum SN15

Class: Protein modification. Proteins placed by automatic annotation (unreviewed entries).

Member: 2-(3-amino-3-carboxypropyl)histidine synthase (EC 2.5.1.108). Genes: JI435_076750 (A0A7U2EWH9)
  L-histidyl-[translation elongation factor 2] + S-adenosyl-L-methionine = 2-[(3S)-amino-3-carboxypropyl]-L-histidyl-[translation elongation factor 2] + S-methyl-5'-thioadenosine + H(+) [RHEA:36783]
Member: diphthine methyl ester synthase (EC 2.1.1.314). Genes: JI435_031410 (A0A7U2EYI8)
  2-[(3S)-amino-3-carboxypropyl]-L-histidyl-[translation elongation factor 2] + 4 S-adenosyl-L-methionine = diphthine methyl ester-[translation elongation factor 2] + 4 S-adenosyl-L-homocysteine + 3 H(+) [RHEA:42652]
Member. Genes: JI435_155780 (A0A7U2EVJ9)
  2 [3Fe-4S](0)-[protein] + 2 Fe(2+)-[Dph3] + NADH = 2 [4Fe-4S](1+)-[protein] + 2 [Dph3] + NAD(+) + H(+) [RHEA:71239]
  [3Fe-4S](1+)-[protein] + Fe(2+)-[Dph3] = [3Fe-4S](0)-[protein] + Fe(3+)-[Dph3] [RHEA:71235]
Other members. Genes: JI435_064360 (A0A7U2F9V8), JI435_036350 (A0A7U2HVH7)
